Tryptophan metabolism - Bradyrhizobium xenonodulans
KEGG pathway bxn00380
Organism: Bradyrhizobium xenonodulans (Prokaryotes > Bacteria > Alphaproteobacteria > Bradyrhizobium)
The steps and any description are KEGG's general ones. This genome's genes are matched to them by orthology.
Only part of this genome's gene assignments is listed here.
Class: Metabolism > Amino acid metabolism

Reactions:
  L-Tryptophan => L-Formylkynurenine. L-Tryptophan + Oxygen <=> L-Formylkynurenine (R00678, EC 1.13.11.11). Catalysed by tryptophan 2,3-dioxygenase: kynA (I3J27_16930).
  L-Formylkynurenine => L-Kynurenine. L-Formylkynurenine + H2O <=> Formate + L-Kynurenine (R01959, EC 3.5.1.9). Catalysed by arylformamidase: I3J27_16925.
  3-Hydroxy-L-kynurenine => 3-Hydroxyanthranilate. 3-Hydroxy-L-kynurenine + H2O <=> 3-Hydroxyanthranilate + L-Alanine (R02668, EC 3.7.1.3). Catalysed by kynureninase: kynU (I3J27_16935).
  3-Hydroxyanthranilate => Cinnavalininate. 2 3-Hydroxyanthranilate + 4 Oxygen <=> Cinnavalininate + 2 Superoxide + 2 Hydrogen peroxide + 2 H+ (R02670, EC 1.11.1.21, 1.11.1.6). Catalysed by catalase: I3J27_29045; catalase-peroxidase: katG (I3J27_00250).
  Indole-3-acetaldehyde => Indole-3-acetate. Indole-3-acetaldehyde + NAD+ + H2O <=> Indole-3-acetate + NADH + H+ (R02678, EC 1.2.1.3). Catalysed by aldehyde dehydrogenase (NAD+): I3J27_14920.
  (Indol-3-yl)acetamide => Indole-3-acetate. (Indol-3-yl)acetamide + H2O <=> Indole-3-acetate + Ammonia (R03096, EC 3.5.1.4, 3.5.1.-). Catalysed by amidase: I3J27_02835, I3J27_12580; indoleacetamide hydrolase: iaaH (I3J27_05475).
  3-Indoleacetonitrile => Indole-3-acetate. 3-Indoleacetonitrile + 2 H2O <=> Indole-3-acetate + Ammonia (R03093, EC 3.5.5.1). Catalysed by nitrilase: I3J27_13605.
  3-Indoleacetonitrile => (Indol-3-yl)acetamide. (Indol-3-yl)acetamide <=> 3-Indoleacetonitrile + H2O (R04020, EC 4.2.1.84). Catalysed by nitrile hydratase subunit alpha: nthA (I3J27_18935); nitrile hydratase subunit beta: nthB (I3J27_18930).
  L-Formylkynurenine => Formylanthranilate. L-Formylkynurenine + H2O <=> Formylanthranilate + L-Alanine (R03936, EC 3.7.1.3). Catalysed by kynureninase: kynU.
  Formylanthranilate => Anthranilate. Formylanthranilate + H2O <=> Formate + Anthranilate (R00988, EC 3.5.1.9). Catalysed by arylformamidase: I3J27_16925.
  L-Kynurenine => Anthranilate. L-Kynurenine + H2O <=> Anthranilate + L-Alanine (R00987, EC 3.7.1.3). Catalysed by kynureninase: kynU.
  3-Hydroxykynurenamine => 4,8-Dihydroxyquinoline. 3-Hydroxykynurenamine + Oxygen <=> 4,8-Dihydroxyquinoline + Ammonia + Hydrogen peroxide (R04907, EC 1.4.3.4). Catalysed by monoamine oxidase: I3J27_05280.
  2-Oxoadipate => Glutaryl-CoA. 2-Oxoadipate + CoA + NAD+ <=> Glutaryl-CoA + CO2 + NADH + H+ (R01933, EC 1.2.1.-). Catalysed by dihydrolipoyl dehydrogenase: lpdA (I3J27_01975), lpdA (I3J27_14345), lpdA (I3J27_14640), lpdA (I3J27_20240); 2-oxoglutarate dehydrogenase E2 component (dihydrolipoamide succinyltransferase): odhB (I3J27_01965).
  Glutaryl-CoA => Crotonoyl-CoA. Glutaryl-CoA + Electron-transferring flavoprotein <=> Crotonoyl-CoA + Reduced electron-transferring flavoprotein + CO2 (R02488, EC 1.3.8.6). Catalysed by glutaryl-CoA dehydrogenase: I3J27_09405.
  Crotonoyl-CoA => (S)-3-Hydroxybutanoyl-CoA. (S)-3-Hydroxybutanoyl-CoA <=> Crotonoyl-CoA + H2O (R03026, EC 4.2.1.17). Catalysed by enoyl-CoA hydratase: I3J27_11535; 3-hydroxyacyl-CoA dehydrogenase / enoyl-CoA hydratase / 3-hydroxybutyryl-CoA epimerase: I3J27_03640, I3J27_08270.
  (S)-3-Hydroxybutanoyl-CoA => Acetoacetyl-CoA. (S)-3-Hydroxybutanoyl-CoA + NAD+ <=> Acetoacetyl-CoA + NADH + H+ (R01975, EC 1.1.1.35). Catalysed by 3-hydroxyacyl-CoA dehydrogenase / enoyl-CoA hydratase / 3-hydroxybutyryl-CoA epimerase: I3J27_03640, I3J27_08270.
  Acetoacetyl-CoA => Acetyl-CoA. 2 Acetyl-CoA <=> CoA + Acetoacetyl-CoA (R00238, EC 2.3.1.9). Catalysed by acetyl-CoA C-acetyltransferase: I3J27_02705, I3J27_03645, I3J27_04865, I3J27_05975, I3J27_08265, I3J27_10995, I3J27_15660, I3J27_15800, I3J27_22870, I3J27_26880, I3J27_32375, I3J27_32400, I3J27_33770, I3J27_35935.
  5-Hydroxy-N-formylkynurenine => 5-Hydroxykynurenine. 5-Hydroxy-N-formylkynurenine + H2O <=> 5-Hydroxykynurenine + Formate (R04911, EC 3.5.1.9). Catalysed by arylformamidase: I3J27_16925.
  5-Hydroxykynurenamine => 4,6-Dihydroxyquinoline. 5-Hydroxykynurenamine + H2O + Oxygen <=> 4,6-Dihydroxyquinoline + Ammonia + Hydrogen peroxide + H2O (R04908, EC 1.4.3.4). Catalysed by monoamine oxidase: I3J27_05280.
  Serotonin => 5-Hydroxyindoleacetaldehyde. Serotonin + H2O + Oxygen <=> 5-Hydroxyindoleacetaldehyde + Ammonia + Hydrogen peroxide (R02908, EC 1.4.3.4). Catalysed by monoamine oxidase: I3J27_05280.
  5-Hydroxyindoleacetaldehyde => 5-Hydroxyindoleacetate. 5-Hydroxyindoleacetaldehyde + NAD+ + H2O <=> 5-Hydroxyindoleacetate + H+ + NADH (R04903, EC 1.2.1.3). Catalysed by aldehyde dehydrogenase (NAD+): I3J27_14920.
  Tryptamine => Indole-3-acetaldehyde. Tryptamine + H2O + Oxygen <=> Indole-3-acetaldehyde + Ammonia + Hydrogen peroxide (R02173, EC 1.4.3.4). Catalysed by monoamine oxidase: I3J27_05280.
